IMP biosynthesis via de novo pathway in Rivibacter subsaxonicus

Class: Purine metabolism. Proteins placed by automatic annotation (unreviewed entries).

Sub-pathway: IMP from 5-formamido-1-(5-phospho-D-ribosyl)imidazole-4-carboxamide
Step 1 of 1: IMP cyclohydrolase (EC 3.5.4.10); phosphoribosylaminoimidazolecarboxamide formyltransferase (EC 2.1.2.3). Genes: purH (EV670_2712, A0A4Q7VG26)
  IMP + H2O = 5-formamido-1-(5-phospho-D-ribosyl)imidazole-4-carboxamide [RHEA:18445]
  (6R)-10-formyltetrahydrofolate + 5-amino-1-(5-phospho-beta-D-ribosyl)imidazole-4-carboxamide = 5-formamido-1-(5-phospho-D-ribosyl)imidazole-4-carboxamide + (6S)-5,6,7,8-tetrahydrofolate [RHEA:22192]

Sub-pathway: N(1)-(5-phospho-D-ribosyl)glycinamide from 5-phospho-alpha-D-ribose 1-diphosphate
Step 1 of 2: amidophosphoribosyltransferase (EC 2.4.2.14). Genes: purF (EV670_2538, A0A4Q7VP57)
  5-phospho-beta-D-ribosylamine + L-glutamate + diphosphate = 5-phospho-alpha-D-ribose 1-diphosphate + L-glutamine + H2O [RHEA:14905]
Step 2 of 2: phosphoribosylamine--glycine ligase (EC 6.3.4.13). Genes: purD (EV670_1053, A0A4Q7W186)
  5-phospho-beta-D-ribosylamine + glycine + ATP = N(1)-(5-phospho-beta-D-ribosyl)glycinamide + ADP + phosphate + H(+) [RHEA:17453]

Sub-pathway: N(2)-formyl-N(1)-(5-phospho-D-ribosyl)glycinamide from N(1)-(5-phospho-D-ribosyl)glycinamide (10-formyl THF route)
Step 1 of 1: phosphoribosylglycinamide formyltransferase 1 (EC 2.1.2.2). Genes: purN (EV670_0721, A0A4Q7W0F7)
  N(1)-(5-phospho-beta-D-ribosyl)glycinamide + (6R)-10-formyltetrahydrofolate = N(2)-formyl-N(1)-(5-phospho-beta-D-ribosyl)glycinamide + (6S)-5,6,7,8-tetrahydrofolate + H(+) [RHEA:15053]

Sub-pathway: N(2)-formyl-N(1)-(5-phospho-D-ribosyl)glycinamide from N(1)-(5-phospho-D-ribosyl)glycinamide (formate route)
Step 1 of 1: phosphoribosylglycinamide formyltransferase 2 (EC 6.3.1.21). Genes: purT (EV670_0027, A0A4Q7W0G7)
  N(1)-(5-phospho-beta-D-ribosyl)glycinamide + formate + ATP = N(2)-formyl-N(1)-(5-phospho-beta-D-ribosyl)glycinamide + ADP + phosphate + H(+) [RHEA:24829]

Sub-pathway: 5-amino-1-(5-phospho-D-ribosyl)imidazole from N(2)-formyl-N(1)-(5-phospho-D-ribosyl)glycinamide
Step 1 of 2: phosphoribosylformylglycinamidine synthase (EC 6.3.5.3). Genes: purL (EV670_3669, A0A4V2FRQ8)
  N(2)-formyl-N(1)-(5-phospho-beta-D-ribosyl)glycinamide + L-glutamine + ATP + H2O = 2-formamido-N(1)-(5-O-phospho-beta-D-ribosyl)acetamidine + L-glutamate + ADP + phosphate + H(+) [RHEA:17129]
Step 2 of 2: phosphoribosylformylglycinamidine cyclo-ligase (EC 6.3.3.1). Genes: EV670_2206 (A0A4Q7VNQ3)
  2-formamido-N(1)-(5-O-phospho-beta-D-ribosyl)acetamidine + ATP = 5-amino-1-(5-phospho-beta-D-ribosyl)imidazole + ADP + phosphate + H(+) [RHEA:23032]

Sub-pathway: 5-amino-1-(5-phospho-D-ribosyl)imidazole-4-carboxylate from 5-amino-1-(5-phospho-D-ribosyl)imidazole (N5-CAIR route)
Step 1 of 2: 5-(carboxyamino)imidazole ribonucleotide synthase (EC 6.3.4.18). Genes: purK (EV670_1285, A0A4Q7VVP9)
  5-amino-1-(5-phospho-beta-D-ribosyl)imidazole + hydrogencarbonate + ATP = 5-carboxyamino-1-(5-phospho-D-ribosyl)imidazole + ADP + phosphate + 2 H(+) [RHEA:19317]
Step 2 of 2: 5-(carboxyamino)imidazole ribonucleotide mutase (EC 5.4.99.18). Genes: purE (EV670_1286, A0A4V2FU42)
  5-carboxyamino-1-(5-phospho-D-ribosyl)imidazole + H(+) = 5-amino-1-(5-phospho-D-ribosyl)imidazole-4-carboxylate [RHEA:13193]

Sub-pathway: 5-amino-1-(5-phospho-D-ribosyl)imidazole-4-carboxamide from 5-amino-1-(5-phospho-D-ribosyl)imidazole-4-carboxylate
Step 1 of 2: phosphoribosylaminoimidazolesuccinocarboxamide synthase (EC 6.3.2.6). Genes: purC (EV670_1289, A0A4Q7VW85)
  5-amino-1-(5-phospho-D-ribosyl)imidazole-4-carboxylate + L-aspartate + ATP = (2S)-2-[5-amino-1-(5-phospho-beta-D-ribosyl)imidazole-4-carboxamido]succinate + ADP + phosphate + 2 H(+) [RHEA:22628]
Step 2 of 2: adenylosuccinate lyase (EC 4.3.2.2). Genes: EV670_1959 (A0A4Q7VX47)
  (2S)-2-[5-amino-1-(5-phospho-beta-D-ribosyl)imidazole-4-carboxamido]succinate = 5-amino-1-(5-phospho-beta-D-ribosyl)imidazole-4-carboxamide + fumarate [RHEA:23920]
  N(6)-(1,2-dicarboxyethyl)-AMP = fumarate + AMP [RHEA:16853]

Sub-pathway: formate from 10-formyl-5,6,7,8-tetrahydrofolate
Step 1 of 1: formyltetrahydrofolate deformylase (EC 3.5.1.10). Genes: purU (EV670_1861, A0A4Q7VX86)
  (6R)-10-formyltetrahydrofolate + H2O = (6S)-5,6,7,8-tetrahydrofolate + formate + H(+) [RHEA:19833]
